Organism: Leptocoma aspasia. Proteins placed by automatic annotation (unreviewed entries).

Member: alkylglycerone-phosphate synthase (EC 2.5.1.26). Genes: Agps_1 (LEPASP_R00614, A0A7L0V371), Agps_2 (LEPASP_R00615, A0A7L0V394), Agps_0 (LEPASP_R00612, A0A7L0V399)
  a long chain fatty alcohol + a 1-acylglycerone 3-phosphate = a 1-O-alkylglycerone 3-phosphate + a long-chain fatty acid + H(+) [RHEA:36171]

Pathway: ether lipid biosynthesis (glycerolipid metabolism) in Leptocoma aspasia.
